LOC105047272 targets (part 3 of 5)
Elaeis guineensis, PlantRegMap

Product: B3 domain-containing protein Os11g0197600
Method: promoter scan with the factor's binding motif, no further support

Genes with the motif in their promoter, continued:
LOC105047389, LOC105058766, LOC105050899, LOC105048068, LOC105057104, LOC105052320, LOC105042836, LOC105041734, LOC105043906, LOC105056850, LOC105050338, LOC105032901, LOC105060982, LOC105039781, LOC105053159, LOC105045415, LOC105059510, LOC105048215, LOC105049297, LOC105037993, LOC105048167, LOC105055490, LOC105052636, LOC105050160, LOC105045160,
LOC105042071, LOC105051029, LOC105043171, LOC105048853, LOC105034340, LOC105034680, LOC105047920, LOC105044126, LOC105051239, LOC105036335, LOC105038091, LOC105047792, LOC105037464, LOC105038763, LOC105046770, LOC105056954, LOC105039967, LOC105039802, LOC105059110, LOC105050693, LOC105036042, LOC105051641, LOC105053043, LOC105056573, LOC105040622,
LOC105045334, LOC105043702, LOC105052522, LOC105048974, LOC105047683, LOC105048247, LOC105061569, LOC105056655, LOC105042221, LOC105048760, LOC105057823, LOC105053793, LOC105060862, LOC105035794, LOC105039468, LOC105056900, LOC105036023, LOC105051686, LOC105046397, LOC105047038, LOC105040862, LOC105036626, LOC105054292, LOC105046744, LOC105057326,
LOC105050083, LOC105055228, LOC105038218, LOC105056260, LOC105033560, LOC105051666, LOC105039271, LOC105058587, LOC105036977, LOC105059644, LOC105043921, LOC105034333, LOC105051027, LOC105050748, LOC105045378, LOC105051668, LOC105052617, LOC105056648, LOC105040952, LOC105040842, LOC105054067, LOC105056385, LOC105057665, LOC105033363, LOC105032735,
LOC105035803, LOC105036300, LOC105033296, LOC105038075, LOC105045795, LOC105038913, LOC105061487, LOC105055533, LOC105033844, LOC105039844, LOC105032267, LOC105035314, LOC105054821, LOC105034667, LOC105037987, LOC105041502, LOC105043687, LOC105054465, LOC105037341, LOC105044000, LOC105053560, LOC105057621, LOC105051394, LOC105048434, LOC105050790,
LOC105057416, LOC105034884, LOC105047676, LOC105050636, LOC105032325, LOC105039846, LOC105055081, LOC105042145, LOC105033899, LOC105057769, LOC105056126, LOC105061268, LOC105032692, LOC105052268, LOC105060546, LOC105046906, LOC105034098, LOC105042026, LOC105033649, LOC105050291, LOC105044772, LOC105032298, LOC105032140, LOC105046200, LOC105050674,
LOC105040700, LOC105055705, LOC105038188, LOC105051799, LOC105048546, LOC105040468, LOC105034751, LOC105039787, LOC105049293, LOC105035024, TRNAK-UUU, LOC105059952, LOC105040548, LOC105057725, LOC105046608, LOC105050105, LOC105060375, LOC105056438, LOC105053423, LOC105049754, LOC105032290, LOC105033704, LOC105043003, LOC105045385, LOC105053813,
LOC105040540, LOC105045630, LOC105051018, LOC105052979, LOC105043173, LOC105041473, LOC105045760, LOC105040109, LOC105056315, LOC105050952, LOC105044343, LOC105057289, LOC105061351, LOC105051296, LOC105058937, LOC105055609, LOC105039732, LOC105053728, LOC105035247, LOC105050486, LOC105048798, LOC105037974, LOC105040823, LOC105056323, LOC105041940,
LOC105042719, LOC105043439, LOC105046283, LOC105049696, LOC105055005, LOC105058344, LOC105048889, LOC105039039, LOC105039082, LOC105050070, LOC105050546, LOC105053364, LOC105056069, LOC105034285, LOC105039874, LOC105040193, LOC105048303, LOC105050811, LOC105056644, LOC105060395, LOC105036385, LOC105040022, LOC105035141, LOC105045369, LOC105042202,
LOC105036128, LOC105035434, LOC105050802, LOC105041498, LOC105034112, LOC105047928, LOC105057927, LOC105061444, LOC105040130, LOC105053999, LOC105044534, LOC105052853, LOC105041489, LOC105032404, LOC105032390, LOC105043259, LOC105042716, LOC105042599, LOC105060336, LOC105042261, LOC105056480, LOC105044915, LOC105037681, LOC105042884, LOC105056691,
LOC105032871, LOC105039261, LOC105034300, LOC105036387, LOC105054523, LOC105052808, LOC105054856, LOC105046000, LOC105056024, LOC105039268, LOC105046664, LOC105058152, LOC105047379, LOC105046437, LOC105053587, LOC105042435, LOC105042060, LOC105048076, LOC105060733, LOC105050246, LOC105050907, LOC105060784, LOC105046148, LOC105048245, LOC105055702,
LOC105040816, LOC105046966, LOC105036041, LOC105049067, LOC105055166, LOC105054180, LOC105041389, LOC105047233, LOC105046889, LOC105032498, trnK-UUU, LOC105052836, LOC105042890, LOC105056888, LOC105052422, LOC105044507, LOC105041709, LOC105053576, LOC105035935, LOC105053432, LOC105036087, LOC105045012, LOC105061035, LOC105049146, LOC105034180,
LOC105047033, LOC105047839, LOC105033865, LOC105056184, LOC105048539, LOC105038741, LOC105053520, LOC105053166, LOC105049166, LOC105058086, LOC105051607, LOC105046432, LOC105036694, LOC105043303, LOC105048281, LOC105051818, LOC105038991, TRNAL-CAG, LOC105032332, LOC105055057, LOC105038918, LOC105056154, LOC105047087, LOC105045216, LOC105050234,
LOC105041018, LOC105033525, LOC105044934, LOC105044170, LOC105052469, LOC105046796, LOC105049099, LOC105035157, LOC105035208, LOC105041845, LOC105054045, LOC105035316, LOC105043639, LOC105036664, LOC105060417, LOC105054212, LOC105033740, LOC105033068, LOC105060130, LOC105033890, LOC105043962, LOC105057923, LOC105058880, LOC105051038, LOC105059399,
LOC105034790, LOC105034970, LOC105038947, LOC105035055, LOC105047254, LOC105046551, LOC105038920, LOC105039954, LOC105042030, LOC105045868, LOC105036669, LOC105049789, LOC105052946, LOC105041673, LOC105038742, LOC105035757, LOC105053762, LOC105038679, LOC105035985, LOC105041737, LOC105055910, LOC105046676, LOC105036347, LOC105040687, LOC105048960,
LOC105039135, LOC105053821, LOC105056430, LOC105038056, LOC105046031, LOC105038460, LOC105032293, LOC105056811, LOC105042273, LOC105045417, LOC105059654, LOC105033241, LOC105057275, LOC105057751, LOC105032650, LOC105040890, LOC105060968, LOC105050000, LOC105060558, LOC105044373, LOC105049904, LOC105055524, LOC105048146, LOC105061227, LOC105040170,
LOC105040265, LOC105049368, LOC105055449, LOC105051963, LOC105045202, LOC105033491, LOC105033716, LOC105041313, LOC105037394, LOC105043835, LOC105037899, LOC105037312, LOC105032209, LOC105038724, LOC105043217, LOC105049447, LOC105056930, LOC105055853, LOC105034805, LOC105053004, LOC105040028, LOC105046963, LOC105053149, LOC105059955, LOC105038062,
LOC105036803, LOC105060409, LOC105047881, LOC105059197, LOC105038878, LOC105033154, LOC105056242, LOC105034514, LOC105056223, LOC105054413, LOC105049330, LOC105049179, LOC105044362, LOC105052994, LOC105055736, LOC105046813, LOC105043811, LOC105054851, LOC105048492, LOC105035380, LOC105056303, LOC105037663, LOC105050631, LOC105038933, LOC105046992,
LOC105053099, LOC105036965, LOC105051480, LOC105045707, LOC105058275, LOC105039672, LOC105034440, LOC105055568, LOC105059997, LOC105041144, LOC105048119, LOC105033988, LOC105058402, LOC105048706, LOC105054008, LOC105057428, LOC105048388, LOC105054327, LOC105038803, LOC105054947, LOC105056195, LOC105050450, LOC105055559, LOC105052350, LOC105059407,
LOC105037702, LOC105052584, LOC105059358, LOC105046984, LOC105037951, LOC105049925, LOC105054387, LOC105035436, LOC105036431, LOC105051629, LOC105059338, LOC105049650, LOC105043287, LOC105044110, LOC105045389, LOC105061307, LOC105050691, LOC105045180, LOC105051047, LOC105049373, LOC105043299, LOC105053529, LOC105037174, LOC105049687, LOC105040811,
LOC105046422, LOC105055365, LOC105056915, LOC105054427, LOC105052943, LOC105056148, LOC105036814, LOC105050198, LOC105047010, LOC105045451, LOC105050107, LOC105036218, LOC105035306, LOC105035272, LOC105040595, LOC105061174, LOC105047151, LOC105056799, LOC105046776, LOC105034819, LOC105050953, LOC105044657, LOC105050778, LOC105042076, LOC105052761,
LOC105041625, LOC105039294, LOC105047201, LOC105055987, LOC105049258, LOC105043992, LOC105044333, LOC105048294, LOC105043041, LOC105040763, LOC105033594, LOC105049536, LOC105036777, LOC105035404, LOC105053684, LOC105060022, LOC105047383, LOC105046957, LOC105054191, LOC105035207, LOC105046048, LOC105034947, LOC105041330, LOC105035947, LOC105054508,
LOC105057600, LOC105047878, LOC105046892, LOC105057340, LOC105045362, LOC105036407, LOC105043680, LOC105045704, LOC105032904, LOC105049554, LOC105055765, LOC105037536, LOC105039559, LOC105046699, LOC105038251, LOC105056201, LOC105042700, LOC105049897, LOC105059184, LOC105041918, LOC105031942, LOC105039064, LOC105059662, LOC105049001, LOC105061310,
LOC105038683, LOC105055051, TRNAR-CCG, LOC105038234, LOC105048575, LOC105055116, LOC105038124, LOC105045322, LOC105057414, LOC105047938, LOC105044427, LOC105043085, LOC105041178, LOC105057608, LOC105036920, LOC105050639, LOC105044618, LOC105047768, LOC105053281, LOC105047433, LOC105045195, LOC105050779, LOC105043823, LOC105048991, LOC105034255,
LOC105052005, LOC105044439, LOC105035954, LOC105052716, LOC105032860, LOC105037348, LOC105033063, LOC105037557, LOC105042470, LOC105039878, LOC105036632, LOC105034945, LOC105060046, LOC105043442, LOC105033207, LOC105045574, LOC105049591, LOC105061497, LOC105048560, LOC105056822, LOC105032778, LOC105055112, LOC105051103, LOC105058748, LOC105044277,
LOC105058124, LOC105056247, LOC105060259, LOC105044965, LOC105035630, LOC105033673, LOC105035205, LOC105048577, LOC105049182, LOC105058049, LOC105041173, LOC105052756, LOC105044353, LOC105061334, LOC105055511, LOC105031971, LOC105050994, LOC105046059, LOC105051354, LOC105053828, LOC105056460, LOC105047397, LOC105053249, LOC105060367, LOC105040239,
LOC105047153, LOC105060387, LOC105044405, LOC105034729, LOC105037940, LOC105035296, LOC105045947, LOC105061300, LOC105034756, LOC105032022, LOC105036375, LOC105048510, LOC105060952, LOC105055477, LOC105040491, LOC105043694, LOC105055896, LOC105044189, LOC105038886, LOC105035100, LOC105061071, LOC105046858, LOC105040834, LOC105057324, LOC105048841,
LOC105047865, LOC105046651, LOC105056028, LOC105035376, LOC105040234, LOC105039012, LOC105048456, LOC105040503, LOC105043393, LOC105048700, LOC105050353, LOC105035504, LOC105034464, LOC105039166, LOC105051994, LOC105060435, LOC105045486, LOC105055231, LOC105057076, LOC105048655, LOC105049528, LOC105060307, LOC105048460, LOC105032188, LOC105036749,
LOC105033955, LOC105033489, LOC105060763, LOC105036639, LOC105057664, LOC105041909, LOC105056883, LOC105052327, LOC105052088, LOC105049410, LOC105053385, LOC105054859, LOC105059077, LOC105054301, LOC105048313, LOC105039755, LOC105054035, LOC105054646, LOC105044436, LOC105037065, LOC105048745, LOC105059004, LOC105055466, LOC105045823, LOC105057577,
LOC105054952, LOC105057281, LOC105058869, LOC105051000, LOC105061570, LOC105042971, LOC105049782, LOC105045315, LOC105033821, LOC105038007, LOC105053235, LOC105055886, LOC105046381, LOC105052852, LOC105046864, LOC105036284, LOC105060510, LOC105059017, LOC105041733, LOC105043679, LOC105061434, LOC105046468, LOC105035030, LOC105040878, LOC105039059,
LOC105034074, LOC105032309, LOC105044369, LOC105042006, LOC105048115, LOC105035139, LOC105046166, LOC105048045, LOC105049000, LOC105044370, LOC105043833, LOC105052611, LOC105032694, LOC105032254, LOC105052027, LOC105035192, LOC105055149, LOC105046794, LOC105046280, LOC105033156, LOC105046169, LOC105039996, LOC105040627, LOC105051738, LOC105053046,
LOC105059405, LOC105036880, LOC105056715, LOC105050438, LOC105038963, LOC105032475, LOC105038682, LOC105035838, LOC105059480, LOC105061121, LOC105054422, LOC105045430, LOC105047637, LOC105034871, LOC105052795, LOC105043507, LOC105059339, LOC105061536, LOC105034492, LOC105038805, LOC105047814, LOC105056635, LOC105056921, LOC105059938, LOC105032128,
LOC105046323, LOC105056836, LOC105044098, LOC105048747, LOC105055275, LOC105059045, LOC105043407, LOC105034391, LOC105036035, LOC105034237, LOC105058909, LOC105044895, LOC105031929, LOC105056328, LOC105034191, LOC105050349, LOC105048720, LOC105045771, LOC105037328, LOC105047476, LOC105032655, LOC105033973, LOC105048871, LOC105042536, LOC105033615,
LOC105060073, LOC105057875, LOC105041999, LOC105054124, LOC105037852, LOC105057788, LOC105039689, LOC105032787, LOC105038102, LOC105040869, LOC105047607, LOC105054539, LOC105046793, LOC105053889, LOC105058486, LOC105059225, LOC105049370, LOC105046424, LOC105037549, LOC105032913, LOC105051365, LOC105047540, LOC105032316, LOC105059389, LOC105060981,
LOC105056837, LOC105036875, LOC105040314, LOC105035884, LOC105047559, LOC105061016, LOC105050763, LOC105033601, LOC105036147, LOC105060340, LOC105047387, LOC105041164, LOC105052104, LOC105046141, LOC105045694, LOC105060290, LOC105044245, LOC105052919, LOC105049541, LOC105044988, LOC105035549, LOC105061498, LOC105057824, LOC105050139, LOC105049968,
LOC105039605, LOC105058963, LOC105056346, LOC105037680, LOC105057627, LOC105037419, LOC105046970, LOC105055045, LOC105034431, LOC105051515, LOC105045203, LOC105037144, LOC105059579, LOC105048631, LOC105041131, LOC105056471, LOC105055971, LOC105057734, LOC105056512, LOC105049200, LOC105060187, LOC105034007, LOC105040179, LOC105037717, LOC105059173,
LOC105040681, LOC105058607, LOC105051157, LOC105047975, LOC105047152, LOC105051039, LOC105033092, LOC105034412, rps8, LOC105046501, LOC105060997, LOC105044146, LOC105039441, LOC105055857, LOC105043869, LOC105037845, LOC105038160, LOC105058438, LOC105033117, LOC105038907, LOC105045148, LOC105061229, LOC105056996, LOC105059406, LOC105060487,
LOC105038504, LOC105060917, LOC105036758, LOC105037521, LOC105054313, LOC105032435, LOC105045328, LOC105045159, LOC105048929, LOC105047415, LOC105047922, LOC105047764, LOC105048177, LOC105058592, LOC105043379, LOC105033337, LOC105060579, LOC105043021, LOC105053368, LOC105049227, LOC105036948, LOC105043995, LOC105052046, LOC105059883, LOC105040769,
LOC105040471, LOC105040992, LOC105042254, LOC105045444, LOC105061420, LOC105041546, LOC105060744, LOC105050519, LOC105045912, LOC105055105, rpl33, LOC105055623, LOC105046116, LOC105033635, LOC105038500, LOC105045347, LOC105039870, LOC105045078, LOC105052435, LOC105054798, LOC105042571, LOC105057629, LOC105049522, LOC105037398, LOC105055998,
LOC105056287, LOC105058310, LOC105043596, LOC105059862, LOC105050705, LOC105054272, LOC105041902, LOC105050642, LOC105050064, LOC105032783, LOC105055195, LOC105038100, LOC105048140, LOC105050485, LOC105054793, LOC105056628, LOC105048788, LOC105053157, LOC105034827, LOC105057328, LOC105050851, LOC105044636, LOC105045098, LOC105032221, LOC105044878,
LOC105041694, LOC105056785, LOC105035253, LOC105054472, LOC105039333, LOC105040326, LOC105034420, LOC105045052, LOC105046179, LOC105040512, LOC105044867, LOC105042531, LOC105061044, LOC105052802, LOC105049168, LOC105059659, LOC105041319, LOC105054026, LOC105040749, LOC105037661, LOC105049768, LOC105059285, LOC105048979, LOC105037552, LOC105039121,
LOC105040704, LOC105037981, LOC105054773, LOC105045246, LOC105043554, LOC105048600, LOC105032059, LOC105044769, LOC105042909, LOC105050893, LOC105039351, LOC105044844, LOC105043131, LOC105059520, LOC105051785, LOC105051532, LOC105052378, LOC105053273, LOC105054189, LOC105045548, LOC105057378, LOC105038906, LOC105060124, LOC105051302, LOC105055291,
LOC105034234, LOC105054682, LOC105058699, LOC105045911, LOC105054232, LOC105033484, LOC105056775, LOC105044556, LOC105053083, LOC105048672, LOC105050824, LOC105033483, LOC105039309, LOC105052449, LOC105032911, LOC105052100, LOC105040072, LOC105048907, LOC105040085, LOC105044746, LOC105058975, LOC105039157, LOC105042379, LOC105033874, LOC105047060,
LOC105038323, LOC105048098, LOC105050355, LOC105058207, LOC105049728, LOC105037934, LOC105047824, LOC105054525, LOC105046337, LOC105045646, LOC105033298, LOC105048407, LOC105056733, LOC105049659, LOC105034594, LOC105050196, LOC105045193, LOC105041465, LOC105038980, LOC105052778, LOC105048375, LOC105046195, LOC105038241, LOC105033857, LOC105034383,
LOC105041569, LOC105042327, LOC105032647, LOC105034447, LOC105039110, LOC105032628, LOC105050092, LOC105043890, LOC105059596, LOC105050852, LOC105048507, LOC105059676, LOC105036868, LOC105055162, LOC105052416, LOC105053180, LOC105053607, LOC105032789, LOC105041415, LOC105037267, LOC105054403, LOC105053884, LOC105032212, LOC105050869, LOC105048384,
LOC105039542, LOC105039454, LOC105055386, TRNAT-AGU, LOC105039402, LOC105057601, LOC105051088, LOC105041443, LOC105046847, LOC105048493, LOC105045597, LOC105044820, LOC105048023, LOC105048743, LOC105041951, LOC105045649, LOC105033252, LOC105048250, LOC105061365, LOC105055774, LOC105053341, LOC105042059, LOC105053723, LOC105040525, LOC105039544,
LOC105051756, LOC105059586, LOC105058080, LOC105032518, LOC105041122, LOC105046542, LOC105050764, LOC105048804, LOC105054163, LOC105050823, LOC105055621, LOC105047263, LOC105051097, LOC105051817, LOC105042530, LOC105054452, LOC105045425, LOC105042501, LOC105044719, LOC105047009, LOC105042533, LOC105034209, TRNAR-UCG, LOC105037168, LOC105045934,
LOC105042100, LOC105037182, LOC105036585, LOC105036949, LOC105033427, LOC105045798, LOC105041101, LOC105032312, LOC105054200, LOC105056446, LOC105040036, LOC105050892, LOC105037946, LOC105049689, LOC105053182, LOC105052499, LOC105044187, LOC105039933, LOC105060144, LOC105052577, LOC105047998, LOC105038546, LOC105042717, LOC105043681, LOC105032682,
LOC105039247, LOC105041850, LOC105044344, LOC105052471, LOC105041349, LOC105054529, LOC105051931, LOC105034652, LOC105039389, LOC105040394, LOC105038514, LOC105042394, LOC105037416, LOC105059196, LOC105032178, LOC105055375, LOC105041837, LOC105051360, LOC105038001, LOC105040320, LOC105056053, LOC105049132, LOC105035294, LOC105041988, LOC105033730,
LOC105033022, LOC105044975, LOC105033178, LOC105058507, LOC105044334, LOC105036638, LOC105044700, LOC105052142, LOC105039994, LOC105043045, LOC105053799, LOC105036490, LOC105040240, LOC105059424, LOC105033817, LOC105053199, LOC105053349, LOC105054084, LOC105034703, LOC105060791, LOC105046899, LOC105042751, LOC105057946, LOC105047032, LOC105047876,
LOC105060263, LOC105045841, LOC105061371, LOC105035334, LOC105040555, LOC105033567, LOC105047622, LOC105035275, LOC105052518, LOC105056626, LOC105048583, LOC105052224, LOC105041683, LOC105042201, LOC105049393, LOC105043262, LOC105053232, LOC105043838, LOC105049976, LOC105051444, LOC105052709, LOC105053155, LOC105045218, LOC105032886, LOC105037762,
LOC105060196, LOC105053622, LOC105046965, LOC105046697, LOC105053795, LOC105057230, LOC105058662, LOC105044211, LOC105050065, LOC105040210, LOC105057613, LOC105059053, LOC105044204, LOC105038364, LOC105054407, LOC105050817, LOC105040001, LOC105054268, LOC105060075, LOC105056832, LOC105042882, LOC105060049, LOC105042325, LOC105058395, LOC105042151,
LOC105049448, LOC105039744, LOC105053563, LOC105059768, LOC105045748, LOC105059505, LOC105050045, LOC105060642, LOC105038788, LOC105038608, LOC105046084, LOC105053013, LOC105057863, LOC105061157, LOC105043304, LOC105053399, LOC105057209, LOC105046874, LOC105046314, LOC105037179, LOC105047779, LOC105037686, LOC105053754, LOC105043071, LOC105047330,
LOC105051548, LOC105043467, LOC105040113, LOC105052865, LOC105052631, LOC105054733, LOC105052671, LOC105047797, LOC105057715, LOC105048090, LOC105043658, LOC105060391, LOC105060740, LOC105052298, LOC105059255, LOC105051578, LOC105044576, LOC105045392, LOC105034896, LOC105053851, LOC105060217, LOC105059415, LOC105033053, LOC105055306, LOC105038736,
LOC105054046, LOC105053264, LOC105042067, LOC105058541, LOC105037576, LOC105045828, LOC105033002, LOC105042808, LOC105060807, LOC105051299, LOC105061048, LOC105037186, LOC105041914, LOC105038410, LOC105049215, LOC105060088, TRNAN-GUU, LOC105037454, LOC105046286, LOC105054000, LOC105042454, LOC105036817, LOC105060539, LOC105039386, LOC105040684,
LOC105040575, LOC105034406, LOC105045988, TRNAQ-CUG, LOC105034400, LOC105041980, LOC105060232, LOC105057035, LOC105032086, LOC105053848, LOC105057956, LOC105056330, LOC105058786, LOC105055553, LOC105055640, LOC105042544, LOC105059413, LOC105034933, LOC105059044, LOC105059430, LOC105034850, LOC105050625, LOC105053058, LOC105052820, LOC105044206,
LOC105041413, LOC105049371, LOC105050396, LOC105055024, LOC105048515, LOC105037435, LOC105055348, LOC105052541, LOC105035307, LOC105050860, LOC105039616, LOC105047615, LOC105041107, LOC105037969, LOC105038612, LOC105033280, LOC105033243, LOC105054875, LOC105055362, LOC105050203, LOC105048129, LOC105048513, LOC105039998, LOC105037364, LOC105053000,
LOC105052668, LOC105036018, LOC105039761, LOC105043929, LOC105048926, LOC105047403, LOC105047496, LOC105043364, LOC105059742, LOC105033242, LOC105046771, LOC105056935, LOC105034955, LOC105033875, LOC105049866, LOC105061499, LOC105061553, LOC105059703, LOC105054771, LOC105054302, LOC105057790, LOC105040033, LOC105051304, LOC105045122, LOC105039935,
LOC105047344, LOC105046885, LOC105042793, LOC105057148, LOC105033536, LOC105059014, LOC105054142, LOC105034425, LOC105048443, LOC105054874, LOC105059940, LOC105041274, LOC105039331, LOC105039161, LOC105057192, LOC105059142, LOC105046930, LOC105047845, LOC105055708, LOC105035502, LOC105043770, LOC105053256, LOC105044207, LOC105039683, LOC105058790,
LOC105037595, LOC105038021, LOC105038627, LOC105053678, LOC105041707, LOC105056402, LOC105043601, LOC105040796, LOC105044092, LOC105051622, LOC105047611, LOC105046417, LOC105040998, LOC105055016, LOC105047477, LOC105050572, LOC105039439, LOC105041696, LOC105046055, LOC105051648, LOC105044918, LOC105032421, LOC105034809, LOC105051012, LOC105058140,
LOC105047739, LOC105057837, LOC105060285, LOC105053676, LOC105049902, LOC105058498, LOC105043909, LOC105039805, LOC105050292, LOC105054565, LOC105050267, LOC105042801, LOC105033609, LOC105045728, LOC105033478, LOC105050400, LOC105034313, LOC105045154, LOC105043916, LOC105039706, LOC105058097, LOC105034781, LOC105051511, LOC105035497, LOC105048549,
LOC105043360, LOC105053088, LOC105039190, LOC105058755, LOC105060866, LOC105052984, LOC105056414, LOC105051495, LOC105040588, LOC105045838, LOC105039270, LOC105047239, LOC105060693, LOC105039982, LOC105036625, LOC105060609, LOC105047131, LOC105045468, LOC105060007, LOC105057519, LOC105035609, LOC105056671, LOC105057344, LOC105034080, LOC105047158,
LOC105054929, LOC105055762, LOC105041706, LOC105048944, LOC105038355, LOC105043785, LOC105039876, LOC105033759, LOC105047636, LOC105037033, LOC105058750, LOC105041628, LOC105056868, LOC105047261, LOC105034364, LOC105032772, LOC105060474, LOC105032823, LOC105053439, LOC105034569, LOC105050741, LOC105038068, LOC105040746, LOC105042401, LOC105057524,
LOC105055272, LOC105041362, LOC105044287, LOC105045424, LOC105038780, LOC105044508, LOC105049805, LOC105050462, LOC105051194, LOC105061493, LOC105052862, LOC105054394, LOC105034429, LOC105038302, LOC105040605, LOC105045729, LOC105047549, LOC105056727, LOC105046036, LOC105044859, LOC105046981, LOC105044025, LOC105048269, LOC105051632, LOC105057322,
LOC105043841, LOC105046313, LOC105045895, LOC105044486, LOC105041216, LOC105053506, LOC105057987, LOC105044298, LOC105057644, LOC105035493, LOC105032830, LOC105038620, LOC105061482, LOC105059058, LOC105038342, LOC105034640, LOC105044564, LOC105058666, LOC105047627, LOC105054050, LOC105035097, LOC105045013, LOC105051747, LOC105054490, LOC105037482,
LOC105043237, LOC105061282, LOC105048387, LOC105036774, LOC105046973, LOC105057457, LOC105054282, LOC105040857, LOC105060317, LOC105057105, LOC105034598, LOC105044275, LOC105043315, LOC105053054, LOC105060226, LOC105053111, LOC105049268, LOC105041001, LOC105058148, LOC105059069, LOC105046519, LOC105043203, LOC105039717, LOC105044570, LOC105053343,
LOC105032945, LOC105041948, LOC105058742, LOC105043481, LOC105053333, LOC105045270, LOC105056230, LOC105035917, LOC105038983, LOC105054659, LOC105059949, LOC105051749, LOC105051348, LOC105049116, LOC105052502, LOC105045536, LOC105039269, LOC105059721, LOC105049356, LOC105044928, LOC105039693, LOC105040359, LOC105035082, LOC105054009, TRNAL-UAG,
LOC105057493, LOC105057438, LOC105056627, LOC105058576, LOC105061446, LOC105059763, LOC105045331, LOC105050766, LOC105060271, LOC105042039, TRNAT-CGU, LOC105060798, LOC105048056, LOC105048470, LOC105053171, LOC105047360, LOC105047897, LOC105052719, LOC105041840, LOC105051979, LOC105041685, LOC105056937, LOC105039476, LOC105053437, LOC105043001,
LOC105061050, LOC105032891, LOC105037451, LOC105054902, LOC105051227, LOC105054556, LOC105055618, LOC105033475, LOC105040606, LOC105044267, LOC105049287, LOC105051821, LOC105058165, LOC105035248, LOC105039203, LOC105049684, LOC105060179, LOC105037873, LOC105053711, LOC105044330, LOC105050544, LOC105050828, LOC105048531, LOC105046904, LOC105049538,
LOC105051459, LOC105035820, LOC105045104, LOC105037768, LOC105044030, LOC105057917, LOC105038561, LOC105061164, LOC105049551, LOC105042038, LOC105053968, LOC105047760, LOC105061093, LOC105052776, LOC105058170, LOC105045134, LOC105038174, LOC105056531, LOC105038804, LOC105052467, LOC105043298, LOC105044347, LOC105038278, LOC105057891, LOC105058961,
LOC105049978, LOC105040480, LOC105040053, LOC105055152, LOC105058214, LOC105033522, LOC105045265, LOC105045946, LOC105040201, LOC105051068, LOC105038087, LOC105048644, LOC105039789, LOC105056210, LOC105045730, LOC105060112, LOC105034939, LOC105060817, LOC105043120, LOC105040510, LOC105036002, LOC105059116, LOC105050537, LOC105061289, LOC105045515,
LOC105039398, LOC105052555, LOC105061269, LOC105042321, LOC105057939, LOC105061304, LOC105052275, LOC105032849, LOC105040591, LOC105035536, LOC105048307, LOC105049997, LOC105040571, LOC105045338, LOC105041355, LOC105056833, LOC105048226, LOC105058137, LOC105045006, LOC105053104, LOC105044142, LOC105055410, LOC105053504, LOC105042302, LOC105051310,
LOC105033606, LOC105045141, LOC105050654, LOC105045650, LOC105061583, LOC105045387, LOC105037546, LOC105039590, LOC105041333, LOC105045717, LOC105051552, LOC105054616, LOC105039818, LOC105052651, LOC105044759, LOC105041936, LOC105040115, LOC105038541, LOC105050041, LOC105042135, LOC105044659, LOC105056557, LOC105039324, LOC105033747, LOC105044306
